ihGlycopastoris (YeastsModels): Exchange recombinant protein
Organism: Komagataella phaffii GS115
18 reactions.

Boundary reactions, extracellular, leaves the system: Alb-Redhill; Alb-Redhill-(GlcNAc)2(Man)9; Alb-Redhill-(GlcNAc)4(Man)3(Gal)2(Sial)2; INF; INF-(GlcNAc)2(Man)9; INF-(GlcNAc)4(Man)3(Gal)2(Sial)2; hIL4; hIL4-(GlcNAc)2(Man)9; hIL4-(GlcNAc)4(Man)3(Gal)2(Sial)2; chy; chy-(GlcNAc)2(Man)9; chy-(GlcNAc)4(Man)3(Gal)2(Sial)2; epo; epo-(GlcNAc)2(Man)9; epo-(GlcNAc)4(Man)3(Gal)2(Sial)2; PGHS; PGHS-(GlcNAc)2(Man)9; PGHS-(GlcNAc)4(Man)3(Gal)2(Sial)2.